AGORA2 Lachnospiraceae nov ERR2221161: Glutamate metabolism
Organism: Lachnospiraceae nov ERR2221161
5 reactions and 7 genes.
Reactions are grouped by the subsystem they have in other AGORA2 strains.

1. glutamate racemase, EC 5.1.1.3
   D-Glutamate ⇌ L-glutamate  (cytoplasm)
   MetaNetX MNXR31606

2. Glutamine Synthetase, EC 6.3.1.2
   ATP + L-glutamate + Ammonium → ADP + L-glutamine + H+ + phosphate  (cytoplasm)
   Genes: ERR2221161.contigs.RAST.CDS.1903 or ERR2221161.contigs.RAST.CDS.1320
   Rhea 16172; KEGG R00253; MetaNetX MNXR100024

3. glutaminase, EC 1.4.1.13, 1.4.7.1, 3.5.1.2, 3.5.1.38, 4.3.3.6, 6.3.4.2, 6.3.5.2, 6.3.5.4, 6.3.5.5
   L-glutamine + H2O → L-glutamate + Ammonium  (cytoplasm)
   Genes: ERR2221161.contigs.RAST.CDS.1771
   Rhea 15892; KEGG R00256; MetaNetX MNXR100030

4. glutamate dehydrogenase (NADP), EC 1.4.1.4
   L-glutamate + H2O + NADP+ ⇌ 2-Oxoglutarate + H+ + NADPH + Ammonium  (cytoplasm)
   Genes: ERR2221161.contigs.RAST.CDS.618
   MetaNetX MNXR82980

5. L-Glutamate:NADP+ oxidoreductase (transaminating), EC 1.4.1.13
   2 L-glutamate + NADP+ ⇌ 2-Oxoglutarate + L-glutamine + H+ + NADPH  (cytoplasm)
   Genes: (ERR2221161.contigs.RAST.CDS.894 or ERR2221161.contigs.RAST.CDS.354) and ERR2221161.contigs.RAST.CDS.895
   MetaNetX MNXR31609

Genes: ERR2221161.contigs.RAST.CDS.1903, ERR2221161.contigs.RAST.CDS.1320, ERR2221161.contigs.RAST.CDS.618, ERR2221161.contigs.RAST.CDS.1771, ERR2221161.contigs.RAST.CDS.894, ERR2221161.contigs.RAST.CDS.354, ERR2221161.contigs.RAST.CDS.895